Terpenoid backbone biosynthesis - Leadbetterella byssophila
KEGG pathway lby00900
Organism: Leadbetterella byssophila (Prokaryotes > Bacteria > Bacteroidota > Leadbetterella)
Projected from a reference pathway through KEGG orthologs, so not all of it need apply to this organism.
Class: Metabolism > Metabolism of terpenoids and polyketides

Terpenoids, also known as isoprenoids, are a large class of natural products consisting of isoprene (C5) units. There are two biosynthetic pathways, the mevalonate pathway and the non-mevalonate pathway or the MEP/DOXP pathway, for the terpenoid building blocks: isopentenyl diphosphate (IPP) and dimethylallyl diphosphate (DMAPP). The action of prenyltransferases then generates higher-order building blocks: geranyl diphosphate (GPP), farsenyl diphosphate (FPP), and geranylgeranyl diphosphate (GGPP), which are the precursors of monoterpenoids (C10), sesquiterpenoids (C15), and diterpenoids (C20), respectively. Condensation of these building blocks gives rise to the precursors of sterols (C30) and carotenoids (C40). The MEP/DOXP pathway is absent in higher animals and fungi, but in green plants the MEP/DOXP and mevalonate pathways co-exist in separate cellular compartments. The MEP/DOXP pathway, operating in the plastids, is responsible for the formation of essential oil monoterpenes and linalyl acetate, some sesquiterpenes, diterpenes, and carotenoids and phytol. The mevalonate pathway, operating in the cytosol, gives rise to triterpenes, sterols, and most sesquiterpenes.

C5 isoprenoid biosynthesis, non-mevalonate pathway (module M00096, complete in this genome):
1) D-Glyceraldehyde 3-phosphate + Pyruvate <=> 1-Deoxy-D-xylulose 5-phosphate. Pyruvate + D-Glyceraldehyde 3-phosphate <=> 1-Deoxy-D-xylulose 5-phosphate + CO2 (R05636, EC 2.2.1.7). Catalysed by 1-deoxy-D-xylulose-5-phosphate synthase: Lbys_1893.
2) 1-Deoxy-D-xylulose 5-phosphate => 2-C-Methyl-D-erythritol 4-phosphate. 2-C-Methyl-D-erythritol 4-phosphate + NADP+ <=> 1-Deoxy-D-xylulose 5-phosphate + NADPH + H+ (R05688, EC 1.1.1.267). Catalysed by 1-deoxy-D-xylulose-5-phosphate reductoisomerase: Lbys_2371.
3) 2-C-Methyl-D-erythritol 4-phosphate => 4-(Cytidine 5'-diphospho)-2-C-methyl-D-erythritol. 2-C-Methyl-D-erythritol 4-phosphate + CTP <=> 4-(Cytidine 5'-diphospho)-2-C-methyl-D-erythritol + Diphosphate (R05633, EC 2.7.7.60). Catalysed by 2-C-methyl-D-erythritol 4-phosphate cytidylyltransferase: Lbys_0452.
4) 4-(Cytidine 5'-diphospho)-2-C-methyl-D-erythritol => 2-Phospho-4-(cytidine 5'-diphospho)-2-C-methyl-D-erythritol. 4-(Cytidine 5'-diphospho)-2-C-methyl-D-erythritol + ATP <=> 2-Phospho-4-(cytidine 5'-diphospho)-2-C-methyl-D-erythritol + ADP (R05634, EC 2.7.1.148). Catalysed by 4-diphosphocytidyl-2-C-methyl-D-erythritol kinase: Lbys_3350.
5) 2-Phospho-4-(cytidine 5'-diphospho)-2-C-methyl-D-erythritol => 2-C-Methyl-D-erythritol 2,4-cyclodiphosphate. 2-Phospho-4-(cytidine 5'-diphospho)-2-C-methyl-D-erythritol <=> 2-C-Methyl-D-erythritol 2,4-cyclodiphosphate + CMP (R05637, EC 4.6.1.12). Catalysed by 2-C-methyl-D-erythritol 2,4-cyclodiphosphate synthase: Lbys_0245.
6) 2-C-Methyl-D-erythritol 2,4-cyclodiphosphate => 1-Hydroxy-2-methyl-2-butenyl 4-diphosphate. 2-C-Methyl-D-erythritol 2,4-cyclodiphosphate + 2 Reduced ferredoxin <=> 1-Hydroxy-2-methyl-2-butenyl 4-diphosphate + H2O + 2 Oxidized ferredoxin (R08689, EC 1.17.7.1). Catalysed by (E)-4-hydroxy-3-methylbut-2-enyl-diphosphate synthase: Lbys_1124. Alternatively: 1-Hydroxy-2-methyl-2-butenyl 4-diphosphate + H2O + Oxidized flavodoxin <=> 2-C-Methyl-D-erythritol 2,4-cyclodiphosphate + Reduced flavodoxin (R10859, EC 1.17.7.3). Catalysed by (E)-4-hydroxy-3-methylbut-2-enyl-diphosphate synthase: Lbys_1124.
7) 1-Hydroxy-2-methyl-2-butenyl 4-diphosphate => Isopentenyl diphosphate. 1-Hydroxy-2-methyl-2-butenyl 4-diphosphate + 2 Reduced ferredoxin + 2 H+ <=> Isopentenyl diphosphate + 2 Oxidized ferredoxin + H2O (R05884, EC 1.17.7.4). Catalysed by 4-hydroxy-3-methylbut-2-en-1-yl diphosphate reductase: Lbys_2861.
8) Isopentenyl diphosphate <=> Dimethylallyl diphosphate (R01123, EC 5.3.3.2). Catalysed by isopentenyl-diphosphate Delta-isomerase: Lbys_2872.

C10-C20 isoprenoid biosynthesis, bacteria (module M00364, complete in this genome):
1) Dimethylallyl diphosphate + Isopentenyl diphosphate => Geranyl diphosphate. Dimethylallyl diphosphate + Isopentenyl diphosphate <=> Diphosphate + Geranyl diphosphate (R01658, EC 2.5.1.1). Catalysed by geranylgeranyl diphosphate synthase, type II: Lbys_3438.
2) Geranyl diphosphate + Isopentenyl diphosphate => trans,trans-Farnesyl diphosphate. Geranyl diphosphate + Isopentenyl diphosphate <=> Diphosphate + trans,trans-Farnesyl diphosphate (R02003, EC 2.5.1.10). Catalysed by geranylgeranyl diphosphate synthase, type II: Lbys_3438.
3) trans,trans-Farnesyl diphosphate + Isopentenyl diphosphate => Geranylgeranyl diphosphate. trans,trans-Farnesyl diphosphate + Isopentenyl diphosphate <=> Diphosphate + Geranylgeranyl diphosphate (R02061, EC 2.5.1.29). Catalysed by geranylgeranyl diphosphate synthase, type II: Lbys_3438.

Further reactions:
* Acetyl-CoA <=> Acetoacetyl-CoA. 2 Acetyl-CoA <=> CoA + Acetoacetyl-CoA (R00238, EC 2.3.1.9). Catalysed by acetyl-CoA C-acetyltransferase: Lbys_3592.
* 1-Hydroxy-2-methyl-2-butenyl 4-diphosphate => Dimethylallyl diphosphate. Dimethylallyl diphosphate + 2 Oxidized ferredoxin + H2O <=> 1-Hydroxy-2-methyl-2-butenyl 4-diphosphate + 2 Reduced ferredoxin + 2 H+ (R08210, EC 1.17.7.4). Catalysed by 4-hydroxy-3-methylbut-2-en-1-yl diphosphate reductase: Lbys_2861.
* trans,trans-Farnesyl diphosphate => di-trans,poly-cis-Undecaprenyl diphosphate. trans,trans-Farnesyl diphosphate + 8 Isopentenyl diphosphate <=> di-trans,poly-cis-Undecaprenyl diphosphate + 8 Diphosphate (R06447, EC 2.5.1.31). Catalysed by undecaprenyl diphosphate synthase: Lbys_3170.
* trans,trans-Farnesyl diphosphate => all-trans-Octaprenyl diphosphate. trans,trans-Farnesyl diphosphate + 5 Isopentenyl diphosphate <=> all-trans-Octaprenyl diphosphate + 5 Diphosphate (R09248, EC 2.5.1.90). Catalysed by octaprenyl-diphosphate synthase: Lbys_2917.

Compounds on the reference map, across all species:
Pyruvate; Acetyl-CoA; D-Glyceraldehyde 3-phosphate; Isopentenyl diphosphate; Dimethylallyl diphosphate; Acetoacetyl-CoA; Geranyl diphosphate; Geranylgeranyl diphosphate; (S)-3-Hydroxy-3-methylglutaryl-CoA; (R)-Mevalonate; trans,trans-Farnesyl diphosphate; (R)-5-Phosphomevalonate; (2E,6E)-Farnesol; (R)-5-Diphosphomevalonate; all-trans-Hexaprenyl diphosphate; cis-1,4-Polyisoprene; 2-trans,6-trans-Farnesal; all-trans-Nonaprenyl diphosphate; all-trans-Octaprenyl diphosphate; all-trans-Heptaprenyl diphosphate; Protein C-terminal S-farnesyl-L-cysteine; di-trans,poly-cis-Undecaprenyl diphosphate; Protein C-terminal S-farnesyl-L-cysteine methyl ester; Phytyl diphosphate; ditrans,polycis-Polyprenyl diphosphate; Polyprenol; 2-C-Methyl-D-erythritol 4-phosphate; 4-(Cytidine 5'-diphospho)-2-C-methyl-D-erythritol; 2-Phospho-4-(cytidine 5'-diphospho)-2-C-methyl-D-erythritol; 1-Deoxy-D-xylulose 5-phosphate; 2-C-Methyl-D-erythritol 2,4-cyclodiphosphate; 1-Hydroxy-2-methyl-2-butenyl 4-diphosphate; Isoprene; 2-cis,6-trans-Farnesyl diphosphate; all-trans-Decaprenyl diphosphate; trans,octacis-Decaprenyl diphosphate; Farnesylcysteine; 2-cis,6-cis-Farnesyl diphosphate; tritrans,heptacis-Undecaprenyl diphosphate; trans,polycis-Polyprenyl diphosphate; S-Farnesyl protein; trans,trans-Farnesyl phosphate; Isopentenyl phosphate; (R)-Mevalonate 3-phosphate; (R)-Mevalonate 3,5-bisphosphate; trans-Anhydromevalonate 5-phosphate

Modules complete in this genome:
* C10-C20 isoprenoid biosynthesis, bacteria (M00364)
* C5 isoprenoid biosynthesis, non-mevalonate pathway (M00096)

Related pathways:
* Glycolysis / Gluconeogenesis; Ubiquinone and other terpenoid-quinone biosynthesis; Cysteine and methionine metabolism
